Path2Models BMID000000142256: Pyruvate metabolism
Organism: Halovivax ruber (strain DSM 18193 / JCM 13892 / XH-70)
27 reactions and 36 genes.
The model assigns no subsystems; reactions are grouped by the KEGG pathway of their KEGG reaction, so a group may be only a fragment of its pathway. Arrows are two-way because the pipeline did not curate directions.

reaction | equation | compartment | EC | gene rule | PMID
Acetyl-CoA:acetyl-CoA C-acetyltransferase | CoA + acetoacetyl-CoA(4-) <-> 2 acetyl-CoA(4-) | intracellular | 2.3.1.16, 2.3.1.9 | HALRU_RS01045 or HALRU_RS05300 or HALRU_RS07590 | -
acetyl-CoA:enzyme N6-(dihydrolipoyl)lysine S-acetyltransferase | dihydrolipoylprotein + acetyl-CoA(4-) <-> CoA + [Dihydrolipoyllysine-residue acetyltransferase] S-acetyldihydrolipoyllysine | intracellular | 2.3.1.12 | HALRU_RS00805 or pdhA or HALRU_RS00800 or lpdA or HALRU_RS14200 or pdhA | -
R03270 | H(+) + [Dihydrolipoyllysine-residue acetyltransferase] S-acetyldihydrolipoyllysine + Thiamine diphosphate <-> 2-Hydroxyethyl-ThPP + Enzyme N6-(lipoyl)lysine | intracellular | 1.2.4.1 | pdhA or HALRU_RS00800 or pdhA or HALRU_RS00805 or lpdA or HALRU_RS14200 | -
pyruvate:thiamin diphosphate acetaldehydetransferase (decarboxylating) | H(+) + H(+) + pyruvate + Thiamine diphosphate <-> CO(2) + 2-Hydroxyethyl-ThPP | intracellular | 1.2.4.1, 2.2.1.6, 4.1.1.1 | pdhA or HALRU_RS00800 or pdhA or HALRU_RS00090 or HALRU_RS04285 or HALRU_RS08090 or ilvB or ilvN or HALRU_RS14785 or HALRU_RS00805 or lpdA or HALRU_RS14200 | -
ATP:oxaloacetate carboxy-lyase (transphosphorylating;phosphoenolpyruvate-forming) | CO(2) + ADP + phosphoenolpyruvate <-> ATP + oxaloacetate | intracellular | 4.1.1.49 | HALRU_RS06790 | -
(S)-malate:NAD+ oxidoreductase | H(+) + NADH(2-) + oxaloacetate <-> NAD(+) + (S)-malate | intracellular | 1.1.1.299, 1.1.1.37, 1.1.1.38 | mdh | -
(S)-malate hydro-lyase (fumarate-forming) | H2O + fumarate(2-) <-> (S)-malate | intracellular | 4.2.1.2 | HALRU_RS06635 | -
(S)-Malate:NADP+ oxidoreductase(oxaloacetate-decarboxylating) | CO(2) + pyruvate + NADPH <-> NADP(+) + (S)-malate | intracellular | 1.1.1.38, 1.1.1.39, 1.1.1.40, 4.1.1.3 | HALRU_RS10560 | -
(S)-Malate:(acceptor) oxidoreductase | H(+) + FAD + (S)-malate <-> H(+) + FADH2 + oxaloacetate | intracellular | 1.1.5.4, 1.1.99.16 | HALRU_RS10890 | -
phosphate:oxaloacetate carboxy-lyase (adding phosphate;phosphoenolpyruvate-forming) | H(+) + oxaloacetate + phosphate <-> CO(2) + H2O + phosphoenolpyruvate | intracellular | 4.1.1.31 | HALRU_RS06790 | -
(S)-malate:NAD+ oxidoreductase (decarboxylating) | NAD(+) + (S)-malate <-> NADH(2-) + CO(2) + pyruvate | intracellular | 1.1.1.38, 1.1.1.39, 1.1.1.40, 4.1.1.3 | HALRU_RS10560 | -
pyruvate:ferredoxin 2-oxidoreductase (CoA-acetylating) | H(+) + CO(2) + reduced ferredoxin + acetyl-CoA(4-) <-> CoA + oxidized ferredoxin + pyruvate | intracellular | 1.2.7.-, 1.2.7.1 | pdhA or HALRU_RS00800 or HALRU_RS00805 or lpdA or HALRU_RS14200 or pdhA | -
ATP:pyruvate 2-O-phosphotransferase | pyruvate + ATP <-> H(+) + ADP + phosphoenolpyruvate | intracellular | 2.7.1.40 | pyk or ndk or ppsA or ppsA | -
ATP:pyruvate,water phosphotransferase | H2O + pyruvate + ATP <-> 2 H(+) + AMP + phosphoenolpyruvate + phosphate | intracellular | 2.7.9.2 | ppsA or ppsA or pyk | -
NTP:pyruvate O2-phosphotransferase | pyruvate + ribonucleoside triphosphate <-> ribonucleoside diphosphate + phosphoenolpyruvate | intracellular | 2.7.1.40 | pyk or ppsA or ppsA | -
GTP:oxaloacetate carboxy-lyase (adding GTP;phosphoenolpyruvate-forming) | H(+) + oxaloacetate + GTP <-> CO(2) + GDP(2-) + phosphoenolpyruvate | intracellular | 4.1.1.32 | HALRU_RS06790 | -
ITP:oxaloacetate carboxy-lyase (adding ITP; phosphoenolpyruvate-forming) | H(+) + CO(2) + phosphoenolpyruvate + IDP <-> ITP(3-) + oxaloacetate | intracellular | 4.1.1.32, 4.1.1.49 | HALRU_RS06790 | -
(S)-malate:NADP+ oxidoreductase | H(+) + oxaloacetate + NADPH <-> NADP(+) + (S)-malate | intracellular | 1.1.1.299, 1.1.1.82 | mdh | -
Acetyl-CoA:formate C-acetyltransferase | CoA + pyruvate <-> acetyl-CoA(4-) + formate | intracellular | 1.97.1.4, 2.3.1.54 | pdhA or HALRU_RS00800 or HALRU_RS00805 or lpdA or HALRU_RS14200 or pdhA | -
acetyl adenylate:CoA acetyltransferase | H(+) + AMP + acetyl-CoA(4-) <-> CoA + acetyl AMP | intracellular | 6.2.1.1 | acs or HALRU_RS04065 or HALRU_RS08780 | -
ATP:acetate adenylyltransferase | H(+) + acetate + ATP <-> diphosphate(3-) + acetyl AMP | intracellular | 6.2.1.1 | acs or HALRU_RS04065 or HALRU_RS08780 | -
Acetyl-CoA:carbon-dioxide ligase (ADP-forming) | H(+) + malonyl-CoA(5-) + ADP + phosphate <-> acetyl-CoA(4-) + ATP + bicarbonate | intracellular | 6.4.1.2 | HALRU_RS09000 | -
Acetate:CoA ligase (ADP-forming) | CoA + acetate + ATP <-> acetyl-CoA(4-) + ADP + phosphate | intracellular | 6.2.1.13 | acs or HALRU_RS04065 or HALRU_RS08780 | -
enzyme N6-(dihydrolipoyl)lysine:NAD+ oxidoreductase | H(+) + NADH(2-) + Enzyme N6-(lipoyl)lysine <-> dihydrolipoylprotein + NAD(+) | intracellular | 1.8.1.4 | lpdA or HALRU_RS14200 or HALRU_RS05035 or HALRU_RS05040 or HALRU_RS08745 or HALRU_RS08750 or pdhA or HALRU_RS00800 or HALRU_RS00805 or pdhA | -
(R)-S-Lactoylglutathione methylglyoxal-lyase (isomerizing) | methylglyoxal + glutathione <-> (R)-S-lactoylglutathionate(1-) | intracellular | 4.4.1.5 | HALRU_RS10390 | -
Acetyl phosphate phosphohydrolase | H2O + acetyl phosphate(2-) <-> H(+) + acetate + phosphate | intracellular | 3.6.1.7 | HALRU_RS10445 | -
Succinate:ubiquinone oxidoreductase | succinate(2-) + Ubiquinone <-> Ubiquinol + fumarate(2-) | intracellular | 1.3.5.1 | HALRU_RS06315 or HALRU_RS06320 or HALRU_RS06325 or sdhC | -

Genes: pdhA, HALRU_RS00800, HALRU_RS00090, HALRU_RS04285, HALRU_RS08090, ilvB, ilvN, HALRU_RS14785, HALRU_RS00805, lpdA, HALRU_RS14200, pyk, ndk, ppsA, HALRU_RS05035, HALRU_RS05040, HALRU_RS08745, HALRU_RS08750, HALRU_RS06790, HALRU_RS06635, mdh, HALRU_RS01045, HALRU_RS05300, HALRU_RS07590, HALRU_RS10390, HALRU_RS10560, HALRU_RS10890, acs, HALRU_RS04065, HALRU_RS08780, HALRU_RS10445, HALRU_RS09000, HALRU_RS06315, HALRU_RS06320, HALRU_RS06325, sdhC